LPERR01G21930 targets
Leersia perrieri, PlantRegMap

Method: promoter scan with the factor's binding motif, no further support

Genes with the motif in their promoter (689):
EPlLPEG00000000185, EPlLPEG00000000266, EPlLPEG00000000294, EPlLPEG00000000296, EPlLPEG00000000300, EPlLPEG00000000301, EPlLPEG00000000304, EPlLPEG00000000307, EPlLPEG00000000329, EPlLPEG00000000733, EPlLPEG00000000795, EPlLPEG00000000850, EPlLPEG00000000872, EPlLPEG00000001096, EPlLPEG00000001402, EPlLPEG00000001492, EPlLPEG00000001494, EPlLPEG00000001630, EPlLPEG00000001680, EPlLPEG00000001689, EPlLPEG00000001709, EPlLPEG00000001730, EPlLPEG00000001749, EPlLPEG00000001753, EPlLPEG00000001855,
EPlLPEG00000001897, EPlLPEG00000001956, LPERR01G00870, LPERR01G01460, LPERR01G01490, LPERR01G02730, LPERR01G03630, LPERR01G04350, LPERR01G04710, LPERR01G05920, LPERR01G07390, LPERR01G09600, LPERR01G09930, LPERR01G10510, LPERR01G10660, LPERR01G11660, LPERR01G11910, LPERR01G12970, LPERR01G14790, LPERR01G14810, LPERR01G16020, LPERR01G16790, LPERR01G17470, LPERR01G18160, LPERR01G18330,
LPERR01G18390, LPERR01G19090, LPERR01G19240, LPERR01G19520, LPERR01G20020, LPERR01G20670, LPERR01G22120, LPERR01G22720, LPERR01G23090, LPERR01G26470, LPERR01G26690, LPERR01G27560, LPERR01G27810, LPERR01G28290, LPERR01G28370, LPERR01G29050, LPERR01G30030, LPERR01G30460, LPERR01G30470, LPERR01G30870, LPERR01G30880, LPERR01G31730, LPERR01G32200, LPERR01G32950, LPERR01G33730,
LPERR01G33810, LPERR01G35460, LPERR01G35500, LPERR01G35860, LPERR01G36120, LPERR01G37310, LPERR01G37320, LPERR01G37470, LPERR01G38030, LPERR01G38080, LPERR01G38130, LPERR01G38270, LPERR01G39170, LPERR01G39200, LPERR01G39230, LPERR01G39240, LPERR01G39750, LPERR01G40080, LPERR01G40090, LPERR01G40190, LPERR02G00030, LPERR02G00200, LPERR02G00350, LPERR02G00470, LPERR02G01560,
LPERR02G02330, LPERR02G02490, LPERR02G02590, LPERR02G02950, LPERR02G03070, LPERR02G03280, LPERR02G03440, LPERR02G03690, LPERR02G03700, LPERR02G04060, LPERR02G04250, LPERR02G04410, LPERR02G04460, LPERR02G04500, LPERR02G04540, LPERR02G04850, LPERR02G04910, LPERR02G04940, LPERR02G04950, LPERR02G05010, LPERR02G05350, LPERR02G05510, LPERR02G06330, LPERR02G06940, LPERR02G07040,
LPERR02G07070, LPERR02G07140, LPERR02G07250, LPERR02G07820, LPERR02G08030, LPERR02G08290, LPERR02G09510, LPERR02G09590, LPERR02G10190, LPERR02G10270, LPERR02G10400, LPERR02G11220, LPERR02G11270, LPERR02G11390, LPERR02G11480, LPERR02G11600, LPERR02G12070, LPERR02G12170, LPERR02G12890, LPERR02G13070, LPERR02G13280, LPERR02G14810, LPERR02G15390, LPERR02G15710, LPERR02G16050,
LPERR02G16420, LPERR02G16600, LPERR02G17240, LPERR02G17250, LPERR02G18100, LPERR02G18650, LPERR02G19580, LPERR02G20010, LPERR02G20380, LPERR02G21530, LPERR02G21770, LPERR02G23520, LPERR02G25920, LPERR02G26520, LPERR02G26920, LPERR02G27750, LPERR02G28170, LPERR02G28350, LPERR02G29250, LPERR02G29680, LPERR02G29890, LPERR02G30700, LPERR02G30840, LPERR02G31030, LPERR02G31170,
LPERR02G31220, LPERR02G31410, LPERR02G31420, LPERR02G31470, LPERR03G00070, LPERR03G00220, LPERR03G00600, LPERR03G00740, LPERR03G00930, LPERR03G02160, LPERR03G02660, LPERR03G03370, LPERR03G03500, LPERR03G03590, LPERR03G05320, LPERR03G05350, LPERR03G05650, LPERR03G05880, LPERR03G06790, LPERR03G07150, LPERR03G07770, LPERR03G08030, LPERR03G08200, LPERR03G08790, LPERR03G09120,
LPERR03G09700, LPERR03G09980, LPERR03G11190, LPERR03G11660, LPERR03G12270, LPERR03G14330, LPERR03G14390, LPERR03G14590, LPERR03G14660, LPERR03G14900, LPERR03G15440, LPERR03G15880, LPERR03G16090, LPERR03G16170, LPERR03G17560, LPERR03G17980, LPERR03G18740, LPERR03G18860, LPERR03G19000, LPERR03G19020, LPERR03G19110, LPERR03G19210, LPERR03G21170, LPERR03G21930, LPERR03G22050,
LPERR03G22400, LPERR03G22810, LPERR03G22980, LPERR03G23000, LPERR03G23800, LPERR03G24850, LPERR03G25090, LPERR03G25570, LPERR03G26980, LPERR03G27040, LPERR03G27480, LPERR03G27690, LPERR03G28920, LPERR03G30720, LPERR03G31040, LPERR03G31400, LPERR03G31540, LPERR03G31550, LPERR03G31860, LPERR03G33800, LPERR03G33910, LPERR03G34270, LPERR03G35260, LPERR03G35440, LPERR03G35450,
LPERR03G35640, LPERR03G35700, LPERR04G00170, LPERR04G00290, LPERR04G00710, LPERR04G01380, LPERR04G01610, LPERR04G02230, LPERR04G02750, LPERR04G03430, LPERR04G03540, LPERR04G03810, LPERR04G03910, LPERR04G03930, LPERR04G05030, LPERR04G05800, LPERR04G05830, LPERR04G05860, LPERR04G06510, LPERR04G07770, LPERR04G07820, LPERR04G07900, LPERR04G08310, LPERR04G09530, LPERR04G09660,
LPERR04G10220, LPERR04G10820, LPERR04G10900, LPERR04G13280, LPERR04G13360, LPERR04G13650, LPERR04G13690, LPERR04G14250, LPERR04G15250, LPERR04G15610, LPERR04G16880, LPERR04G18460, LPERR04G19270, LPERR04G19360, LPERR04G19670, LPERR04G20370, LPERR04G20740, LPERR04G21130, LPERR04G21310, LPERR04G22200, LPERR04G22700, LPERR04G23220, LPERR04G23510, LPERR04G23720, LPERR04G23740,
LPERR04G24130, LPERR04G25330, LPERR04G25540, LPERR04G26030, LPERR04G26310, LPERR05G00750, LPERR05G00830, LPERR05G00840, LPERR05G01460, LPERR05G01620, LPERR05G02530, LPERR05G02630, LPERR05G03330, LPERR05G03370, LPERR05G03660, LPERR05G04130, LPERR05G04310, LPERR05G04730, LPERR05G04780, LPERR05G05260, LPERR05G05540, LPERR05G05790, LPERR05G06680, LPERR05G07000, LPERR05G07580,
LPERR05G07750, LPERR05G07800, LPERR05G08150, LPERR05G09880, LPERR05G10290, LPERR05G10580, LPERR05G10670, LPERR05G11080, LPERR05G11220, LPERR05G11380, LPERR05G11390, LPERR05G13150, LPERR05G13170, LPERR05G13650, LPERR05G14990, LPERR05G16300, LPERR05G16590, LPERR05G16600, LPERR05G17330, LPERR05G19830, LPERR05G21710, LPERR05G23200, LPERR05G23430, LPERR05G23590, LPERR06G00480,
LPERR06G00590, LPERR06G00880, LPERR06G01250, LPERR06G01260, LPERR06G01350, LPERR06G01460, LPERR06G01810, LPERR06G01970, LPERR06G02820, LPERR06G03260, LPERR06G03600, LPERR06G03990, LPERR06G04090, LPERR06G04100, LPERR06G04140, LPERR06G04290, LPERR06G05080, LPERR06G06310, LPERR06G06580, LPERR06G09250, LPERR06G09400, LPERR06G09770, LPERR06G09960, LPERR06G10100, LPERR06G10810,
LPERR06G11540, LPERR06G11850, LPERR06G12340, LPERR06G12960, LPERR06G13150, LPERR06G13730, LPERR06G14100, LPERR06G14380, LPERR06G14530, LPERR06G15030, LPERR06G15400, LPERR06G15660, LPERR06G16630, LPERR06G17540, LPERR06G18720, LPERR06G19200, LPERR06G19470, LPERR06G20180, LPERR06G21340, LPERR06G22110, LPERR06G22210, LPERR06G22220, LPERR06G22690, LPERR06G23160, LPERR06G23410,
LPERR06G23530, LPERR06G23810, LPERR07G00370, LPERR07G00490, LPERR07G00800, LPERR07G00980, LPERR07G02270, LPERR07G02300, LPERR07G02560, LPERR07G03220, LPERR07G03600, LPERR07G03650, LPERR07G04340, LPERR07G04720, LPERR07G04730, LPERR07G04860, LPERR07G06330, LPERR07G07080, LPERR07G07410, LPERR07G07910, LPERR07G08550, LPERR07G08850, LPERR07G09740, LPERR07G09870, LPERR07G10800,
LPERR07G11480, LPERR07G11640, LPERR07G12440, LPERR07G12910, LPERR07G14300, LPERR07G15140, LPERR07G15300, LPERR07G15650, LPERR07G16740, LPERR07G18420, LPERR07G18430, LPERR07G18720, LPERR07G18840, LPERR07G18950, LPERR07G19190, LPERR07G20080, LPERR07G20490, LPERR07G21240, LPERR07G21800, LPERR07G21900, LPERR07G22150, LPERR07G22950, LPERR07G23120, LPERR07G23360, LPERR07G23580,
LPERR07G23610, LPERR07G23650, LPERR07G24190, LPERR08G00300, LPERR08G00630, LPERR08G00670, LPERR08G00800, LPERR08G00880, LPERR08G01040, LPERR08G01260, LPERR08G02330, LPERR08G03680, LPERR08G04190, LPERR08G04640, LPERR08G04680, LPERR08G05040, LPERR08G05220, LPERR08G05370, LPERR08G05790, LPERR08G05890, LPERR08G06490, LPERR08G06650, LPERR08G06670, LPERR08G08140, LPERR08G08370,
LPERR08G08530, LPERR08G08850, LPERR08G09250, LPERR08G09400, LPERR08G10510, LPERR08G10570, LPERR08G10580, LPERR08G10740, LPERR08G10890, LPERR08G11320, LPERR08G11490, LPERR08G11560, LPERR08G12420, LPERR08G12950, LPERR08G14820, LPERR08G15890, LPERR08G16130, LPERR08G17880, LPERR08G18640, LPERR08G19170, LPERR08G19460, LPERR08G19960, LPERR08G20510, LPERR09G00730, LPERR09G01230,
LPERR09G01890, LPERR09G02450, LPERR09G02500, LPERR09G02660, LPERR09G02960, LPERR09G03050, LPERR09G04100, LPERR09G04180, LPERR09G04580, LPERR09G05010, LPERR09G06120, LPERR09G06410, LPERR09G06510, LPERR09G06970, LPERR09G07070, LPERR09G07570, LPERR09G07780, LPERR09G07790, LPERR09G10610, LPERR09G11040, LPERR09G11460, LPERR09G11660, LPERR09G11670, LPERR09G11790, LPERR09G11930,
LPERR09G12820, LPERR09G12890, LPERR09G13450, LPERR09G15270, LPERR09G16230, LPERR09G16300, LPERR09G16360, LPERR10G00040, LPERR10G00440, LPERR10G00990, LPERR10G01150, LPERR10G02070, LPERR10G02180, LPERR10G03350, LPERR10G03480, LPERR10G04400, LPERR10G04600, LPERR10G04740, LPERR10G05430, LPERR10G05720, LPERR10G06590, LPERR10G06600, LPERR10G07090, LPERR10G07260, LPERR10G07510,
LPERR10G08200, LPERR10G08670, LPERR10G08940, LPERR10G09050, LPERR10G09640, LPERR10G09700, LPERR10G10260, LPERR10G12110, LPERR10G13680, LPERR10G13950, LPERR10G14710, LPERR10G14790, LPERR10G14810, LPERR10G14950, LPERR10G15270, LPERR10G15530, LPERR10G15650, LPERR11G00140, LPERR11G00290, LPERR11G00460, LPERR11G00860, LPERR11G00870, LPERR11G01770, LPERR11G03080, LPERR11G03120,
LPERR11G03180, LPERR11G03440, LPERR11G04620, LPERR11G04980, LPERR11G05050, LPERR11G05130, LPERR11G05210, LPERR11G05350, LPERR11G05580, LPERR11G06280, LPERR11G06680, LPERR11G06820, LPERR11G06970, LPERR11G07800, LPERR11G07850, LPERR11G08250, LPERR11G08520, LPERR11G08890, LPERR11G09790, LPERR11G09800, LPERR11G10260, LPERR11G10410, LPERR11G11280, LPERR11G11500, LPERR11G11880,
LPERR11G12040, LPERR11G12250, LPERR11G12330, LPERR11G12710, LPERR11G13030, LPERR11G13040, LPERR11G13490, LPERR11G13590, LPERR11G13760, LPERR11G13800, LPERR11G13900, LPERR11G15400, LPERR11G15570, LPERR11G15610, LPERR11G15680, LPERR11G15690, LPERR11G15730, LPERR11G15780, LPERR11G15820, LPERR11G16250, LPERR11G16500, LPERR11G16640, LPERR11G16930, LPERR11G17330, LPERR11G17340,
LPERR11G17470, LPERR11G17670, LPERR11G17720, LPERR11G17760, LPERR11G18360, LPERR11G18840, LPERR11G18970, LPERR11G19340, LPERR11G19360, LPERR11G19430, LPERR12G00550, LPERR12G00800, LPERR12G01120, LPERR12G01130, LPERR12G01620, LPERR12G01790, LPERR12G01970, LPERR12G02100, LPERR12G02640, LPERR12G04030, LPERR12G04140, LPERR12G04340, LPERR12G05260, LPERR12G05540, LPERR12G05660,
LPERR12G05690, LPERR12G06170, LPERR12G06860, LPERR12G07220, LPERR12G07450, LPERR12G08010, LPERR12G08670, LPERR12G09350, LPERR12G09570, LPERR12G09580, LPERR12G09950, LPERR12G10090, LPERR12G10180, LPERR12G10690, LPERR12G11080, LPERR12G11250, LPERR12G11490, LPERR12G11510, LPERR12G12510, LPERR12G12730, LPERR12G12860, LPERR12G13410, LPERR12G13420, LPERR12G13550, LPERR12G13570,
LPERR12G13650, LPERR12G13870, LPERR12G14000, LPERR12G14860, LPERR12G15150, LPERR12G15770, LPERR12G16120, LPERR12G16180, LPERR12G16420, LPERR12G16450, LPERR12G16570, LPERR12G16980, LPERR12G17080, LPERR12G17120
